Lipoprotein biosynthesis (N-acyl transfer) in Acanthopleuribacter pedis

Class: Protein modification. Proteins placed by automatic annotation (unreviewed entries).

Member: apolipoprotein N-acyltransferase (EC 2.3.1.269). Genes: lnt (J3U88_00290, A0A8J7Q3D5)
  N-terminal S-1,2-diacyl-sn-glyceryl-L-cysteinyl-[lipoprotein] + a glycerophospholipid = N-acyl-S-1,2-diacyl-sn-glyceryl-L-cysteinyl-[lipoprotein] + a 2-acyl-sn-glycero-3-phospholipid + H(+) [RHEA:48228]
